EMBL GEMs Pelobacter carbinolicus DSM 2380: genome-scale metabolic model of Pelobacter carbinolicus DSM 2380
Built automatically with CarveMe from the RefSeq genome (Machado et al. 2018, PMID 30192979).

The model has 1365 reactions, 1037 metabolites and 768 genes. Metabolites by compartment: cytosol 764, periplasm 165, extracellular space 108.
The model file names no subsystems; reactions are grouped by the subsystem or pathway that their identifiers have in BiGG, VMH, KEGG or MetaCyc, so a group may be only a fragment of its pathway.

Subsystems (reactions, genes):
- Glycerophospholipid metabolism: 139, 24
- Cell Envelope Biosynthesis: 126, 49
- Cofactor and Prosthetic Group Biosynthesis: 111, 109
- Exchange and demand reactions: 109, 0
- Transport, Inner Membrane: 82, 19
- Nucleotide Salvage Pathway: 81, 57
- Lipopolysaccharide Biosynthesis / Recycling: 61, 37
- Alternate Carbon Metabolism: 57, 72
- Transport, Outer Membrane Porin: 53, 3
- Transport: 44, 50
- Inorganic Ion Transport and Metabolism: 31, 23
- Arginine and proline metabolism: 27, 24
- Transport, extracellular: 27, 19
- Membrane Lipid Metabolism: 26, 13
- Tyrosine, Tryptophan, and Phenylalanine Metabolism: 24, 35
- Murein Recycling: 23, 16
- Purine and Pyrimidine Biosynthesis: 23, 24
- Glycolysis / Gluconeogenesis: 18, 28
- Valine, leucine, and isoleucine metabolism: 15, 14
- Methionine Metabolism: 15, 10
- Amino Acid Metabolism: 13, 14
- Vitamins and Cofactor Biosynthesis: 13, 12
- Threonine and Lysine Metabolism: 13, 10
- Transport, Outer Membrane: 12, 11
- Cysteine Metabolism: 12, 18
- Reactions with no subsystem: 12, 12
- Pyruvate metabolism: 11, 14
- Murein Biosynthesis: 10, 9
- Histidine metabolism: 10, 11
- Pentose phosphate pathway: 10, 10
- Nitrogen metabolism: 9, 16
- Folate Metabolism: 9, 5
- Oxidative Phosphorylation: 9, 20
- Citric Acid Cycle: 8, 12
- Energy Metabolism: 8, 15
- Glycine and Serine Metabolism: 7, 9
- Butanoate metabolism: 6, 6
- 4 hydroxyphenylacetate catabolism: 5, 2
- Alanine and Aspartate Metabolism: 5, 10
- Methylglyoxal Metabolism: 5, 5
- Sulfur metabolism: 5, 4
- Nucleotide Metabolism: 4, 5
- Fatty Acid Metabolism: 4, 0
- Central Metabolism: 4, 9
- Glycerolipid metabolism: 3, 1
- Glycine, serine and threonine metabolism: 3, 2
- Fatty acid activation: 3, 1
- Glutamate metabolism: 3, 5
- Anaplerotic Reactions: 3, 4
- PHAs Metabolism: 2, 1
- Tryptophan metabolism: 2, 4
- Aromatic Compound degradation: 2, 0
- Fructose and mannose metabolism: 2, 1
- Tyrosine metabolism: 2, 1
- Amino acids and related molecules: 2, 1
- NAD Metabolism: 2, 4
- Biomass and maintenance functions: 2, 3
- TCA cycle: 2, 3
- Gluconeogenesis: 2, 1
- Aminosugars metabolism: 1, 0
- Carbohydrate Metabolism: 1, 1
- Propanoate metabolism: 1, 1
- Pyruvate Met: 1, 1
- Nucleotides: 1, 1
- Coenzymes and prosthetic groups: 1, 1
- IMP Biosynthesis: 1, 1
- beta-Alanine metabolism: 1, 0
- Other Amino Acid Metabolism: 1, 1
- Alternate Carbon and Nitrogen source, Amines and Polyamines Metabolism: 1, 1
- Pyrimidine metabolism: 1, 2
- UTP/CTP de novo Synthesis: 1, 0
- Fatty Acid Degradation: 1, 1
- Methane metabolism: 1, 2
- Wood Ljungadhl Pathway: 1, 2
- Phosphate and sulfur: 1, 0
- Membrane bioenergetics: 1, 1
- One carbon pool by folate: 1, 0
- Glyoxylate Metabolism: 1, 1
- Calvin cycle/Pentose phosphate pathway: 1, 1
- Citrate cycle (TCA cycle): 1, 1
- Channel-type facilitator: 1, 5
- Anaplerotic Pathway: 1, 3
- Respiratory chain: 1, 1
- Starch and sucrose metabolism: 1, 1
- 1 2 Propanediol Catabolism: 1, 1
- Inositol Metabolism: 1, 1
- Redox Metabolism: 1, 1
- Pentose and glucuronate interconversions: 1, 0
- Cofactor Metabolism: 1, 1
- Alanine, aspartate and glutamate metabolism: 1, 0
- Lipopolysaccharide biosynthesis: 1, 1
- Cofactor and Prosthetic Group Metabolism: 1, 2
- Glycine, serine, alanine, and threonine metabolism: 1, 0

Biomass reaction Biomass reaction: 0.000215957 10-Formyltetrahydrofolate + 0.497466 L-Alanine + 0.000215957 S-Adenosyl-L-methionine + 0.286451 L-Arginine + 0.233442 L-Asparagine + 0.233442 L-Aspartate + 52.4155 ATP + 0.00504062 Calcium + 0.00504062 Chloride + 0.000557809 Coenzyme A + 9.68419e-05 Co2+ + 0.129292 CTP + 0.000686609 Cu2+ + 0.0886878 L-Cysteine + 0.0253397 DATP + 0.0261638 DCTP + 0.0261638 DGTP + 0.0253397 DTTP + 0.000215957 Flavin adenine dinucleotide oxidized + 0.00650293 Fe2+ + 0.00756142 Fe3+ + 0.254849 L-Glutamine + 0.254849 L-Glutamate + 0.59329 Glycine + 0.208303 GTP + 47.0666 H2O + 0.0917461 L-Histidine + 0.281354 L-Isoleucine + 0.189029 Potassium + 0.436303 L-Leucine + 0.332324 L-Lysine + 0.148832 L-Methionine + 0.00840103 Magnesium + 0.000215957 5,10-Methylenetetrahydrofolate + 0.000669178 Mn2+ + 9.68419e-05 Menaquinol 8 + 0.00177318 Nicotinamide adenine dinucleotide + 0.000432883 Nicotinamide adenine dinucleotide phosphate + 0.179414 L-Phenylalanine + 0.214074 L-Proline + 0.000215957 Pyridoxal 5'-phosphate + 0.000215957 Riboflavin + 0.208977 L-Serine + 0.004201 Sulfate + 0.000215957 5,6,7,8-Tetrahydrofolate + 0.000215957 Thiamine diphosphate + 0.245675 L-Threonine + 0.0550478 L-Tryptophan + 0.133541 L-Tyrosine + 0.0968419 Undecaprenyl-diphospho-N-acetylmuramoyl-(N-acetylglucosamine)-L-ala-D-glu-meso-2,6-diaminopimeloyl-D-ala-D-ala + 0.139553 UTP + 0.409798 L-Valine + 0.000330231 Zinc => 52.2462 ADP + 52.2462 H+ + 52.242 Phosphate + 0.749462 Diphosphate